Organism: Rattus norvegicus (translated from human by orthology)
Evidence: text mining, prediction, high-throughput screens or automatic expansion of pathway diagrams; not curated as such by hand

Text-mined or predicted regulation:
Nfkb1 induces transcription of [this gene product] [ExTRI, GEREDB; PMID 14741045]
Transcription factors without a cited paper, each regulates transcription of [this gene product]: A0A8I5ZMQ8, Egr1, Foxa1, Hnf4a [PAZAR, DoRothEA confidence D]

Target: Gbp1
Identifier: A0A8I6GE08